Pathway: gluconeogenesis pathway
Species: Ictidomys tridecemlineatus
Database: Rat Genome Database Pathway Ontology annotations
Description: The gluconeogenic pathway involves the synthesis of glucose from noncarbohydrate precursors. They include the glycolysis products pyruvate and lactate, citric acid cycle intermediates and the carbon skeletons of many amino acids.
Identifier: PW:0000641
Parent terms: is a glycolysis/gluconeogenesis pathway; is a glucose biosynthesis pathway
Evidence codes: ISO sequence orthology

Genes annotated directly (17):
- Pck1 (phosphoenolpyruvate carboxykinase 1): ISO from SMPDB; ISO PMID:11440903; ISO PMID:18613815
- Pck2 (phosphoenolpyruvate carboxykinase 2, mitochondrial): ISO PMID:11440903; ISO PMID:18613815
- Pfkfb1 (6-phosphofructo-2-kinase/fructose-2,6-biphosphatase 1): ISO PMID:15170386
- Pgam2 (phosphoglycerate mutase 2): ISO from SMPDB; ISO PMID:15720133; ISO PMID:18092946
- Aldob (aldolase, fructose-bisphosphate B): ISO PMID:5251864
- G6pc3 (glucose-6-phosphatase catalytic subunit 3): ISO PMID:11440903
- Gapdh (glyceraldehyde-3-phosphate dehydrogenase): ISO from SMPDB; ISO PMID:15720133
- Got2 (glutamic-oxaloacetic transaminase 2): ISO PMID:2966075
- Aldoa (aldolase, fructose-bisphosphate A): ISO from SMPDB; ISO PMID:5251864
- Fbp1 (fructose-bisphosphatase 1): ISO from SMPDB; ISO PMID:11440903
- LOC101974357 (glucose-6-phosphatase catalytic subunit 1): ISO PMID:11440903
- Pgk1 (phosphoglycerate kinase 1): ISO PMID:15720133
- Eno2 (enolase 2): ISO PMID:15720133
- Eno1 (enolase 1): ISO from SMPDB; ISO PMID:2966075
- Got1 (glutamic-oxaloacetic transaminase 1): ISO PMID:2966075
- Pc (pyruvate carboxylase): ISO from SMPDB; ISO PMID:18613815; ISO PMID:4353083
- Fbp2 (fructose-bisphosphatase 2): ISO PMID:11440903

Genes annotated directly: ISO from SMPDB (14):
Bpgm, G6pc1, Gpi, Hk2, LOC101967759, Mdh2, Mpc1, Pank1, Pgam1, Pgm1, Slc25a11, Slc2a2, Slc37a4, Tpi1
